Organism: Nitratireductor indicus C115. Proteins placed by automatic annotation (unreviewed entries).

Member: D-alanine--D-alanine ligase (EC 6.3.2.4). Genes: ddl (NA8A_13694, K2NV09), ddl (NA8A_05148, K2P826)
  2 D-alanine + ATP = D-alanyl-D-alanine + ADP + phosphate + H(+) [RHEA:11224]
Member: UDP-N-acetylmuramate dehydrogenase (EC 1.3.1.98). Genes: murB (NA8A_05153, K2PQR1)
  UDP-N-acetyl-alpha-D-muramate + NADP(+) = UDP-N-acetyl-3-O-(1-carboxyvinyl)-alpha-D-glucosamine + NADPH + H(+) [RHEA:12248]
Member: glutamate racemase (EC 5.1.1.3). Genes: murI (NA8A_17930, K2N0R1)
  L-glutamate = D-glutamate [RHEA:12813]
Member: UDP-N-acetylmuramoyl-L-alanine--D-glutamate ligase (EC 6.3.2.9). Genes: murD (NA8A_05173, K2P832)
  UDP-N-acetyl-alpha-D-muramoyl-L-alanine + D-glutamate + ATP = UDP-N-acetyl-alpha-D-muramoyl-L-alanyl-D-glutamate + ADP + phosphate + H(+) [RHEA:16429]
Member: UDP-N-acetylglucosamine 1-carboxyvinyltransferase (EC 2.5.1.7). Genes: murA (NA8A_18347, K2NSV5), murA (NA8A_18657, K2P0R6)
  phosphoenolpyruvate + UDP-N-acetyl-alpha-D-glucosamine = UDP-N-acetyl-3-O-(1-carboxyvinyl)-alpha-D-glucosamine + phosphate [RHEA:18681]
Member: UDP-N-acetylmuramate--L-alanine ligase (EC 6.3.2.8). Genes: murC (NA8A_05158, K2N7E2)
  UDP-N-acetyl-alpha-D-muramate + L-alanine + ATP = UDP-N-acetyl-alpha-D-muramoyl-L-alanine + ADP + phosphate + H(+) [RHEA:23372]
Member: UDP-N-acetylmuramoyl-L-alanyl-D-glutamate--2,6-diaminopimelate ligase (EC 6.3.2.13). Genes: murE (NA8A_05188, K2NZN6)
  UDP-N-acetyl-alpha-D-muramoyl-L-alanyl-D-glutamate + meso-2,6-diaminopimelate + ATP = UDP-N-acetyl-alpha-D-muramoyl-L-alanyl-gamma-D-glutamyl-meso-2,6-diaminopimelate + ADP + phosphate + H(+) [RHEA:23676]
Member: peptidoglycan glycosyltransferase (EC 2.4.99.28). Genes: NA8A_08524 (K2N5K5), NA8A_19795 (K2P021), mtgA (NA8A_13275, K2P3V0), NA8A_12680 (K2PLB7), NA8A_01080 (K2PT56)
  [GlcNAc-(1->4)-Mur2Ac(oyl-L-Ala-gamma-D-Glu-L-Lys-D-Ala-D-Ala)](n)-di-trans,octa-cis-undecaprenyl diphosphate + beta-D-GlcNAc-(1->4)-Mur2Ac(oyl-L-Ala-gamma-D-Glu-L-Lys-D-Ala-D-Ala)-di-trans,octa-cis-undecaprenyl diphosphate = [GlcNAc-(1->4)-Mur2Ac(oyl-L-Ala-gamma-D-Glu-L-Lys-D-Ala-D-Ala)](n+1)-di-trans,octa-cis-undecaprenyl diphosphate + di-trans,octa-cis-undecaprenyl diphosphate + H(+) [RHEA:23708]
Member: UDP-N-acetylmuramoyl-tripeptide--D-alanyl-D-alanine ligase (EC 6.3.2.10). Genes: murF (NA8A_05183, K2N7E6)
  D-alanyl-D-alanine + UDP-N-acetyl-alpha-D-muramoyl-L-alanyl-gamma-D-glutamyl-meso-2,6-diaminopimelate + ATP = UDP-N-acetyl-alpha-D-muramoyl-L-alanyl-gamma-D-glutamyl-meso-2,6-diaminopimeloyl-D-alanyl-D-alanine + ADP + phosphate + H(+) [RHEA:28374]
Member: phospho-N-acetylmuramoyl-pentapeptide-transferase (EC 2.7.8.13). Genes: mraY (NA8A_05178, K2PQR7)
  UDP-N-acetyl-alpha-D-muramoyl-L-alanyl-gamma-D-glutamyl-meso-2,6-diaminopimeloyl-D-alanyl-D-alanine + di-trans,octa-cis-undecaprenyl phosphate = di-trans,octa-cis-undecaprenyl diphospho-N-acetyl-alpha-D-muramoyl-L-alanyl-D-glutamyl-meso-2,6-diaminopimeloyl-D-alanyl-D-alanine + UMP [RHEA:28386]
Member: undecaprenyldiphospho-muramoylpentapeptide beta-N-acetylglucosaminyltransferase (EC 2.4.1.227). Genes: murG (NA8A_05163, K2NZN1)
  di-trans,octa-cis-undecaprenyl diphospho-N-acetyl-alpha-D-muramoyl-L-alanyl-D-glutamyl-meso-2,6-diaminopimeloyl-D-alanyl-D-alanine + UDP-N-acetyl-alpha-D-glucosamine = di-trans,octa-cis-undecaprenyl diphospho-[N-acetyl-alpha-D-glucosaminyl-(1->4)]-N-acetyl-alpha-D-muramoyl-L-alanyl-D-glutamyl-meso-2,6-diaminopimeloyl-D-alanyl-D-alanine + UDP + H(+) [RHEA:31227]
Other members. Genes: NA8A_22096 (K2MY83), NA8A_03755 (K2N8R9), NA8A_04480 (K2N970), murJ (NA8A_01735, K2N9X7), NA8A_01760 (K2N9Y1), NA8A_02535 (K2NAE9), NA8A_22081 (K2NL68), NA8A_21861 (K2NL91), NA8A_21781 (K2NLF3), NA8A_22076 (K2NQR6), NA8A_21856 (K2NQU7), NA8A_19660 (K2NS88), NA8A_09189 (K2NU27), NA8A_13040 (K2NW06), NA8A_10868 (K2NXE4), NA8A_21841 (K2NYQ8), NA8A_02715 (K2P0I5), NA8A_21766 (K2PGQ0), NA8A_21252 (K2PH26), NA8A_16703 (K2PJ41), NA8A_03380 (K2PRX2)

Pathway: peptidoglycan biosynthesis (cell wall biogenesis) in Nitratireductor indicus C115.
